A KEGG organism pathway
Organism: Parasteatoda tepidariorum (common house spider) (Eukaryotes > Animals > other Arthropods > Chelicerates)
The steps and any description are KEGG's general ones. This genome's genes are matched to them by orthology.

## Reactions
* Riboflavin => FMN. ATP + Riboflavin <=> ADP + FMN (R00549, EC 2.7.1.26). Catalysed by riboflavin kinase: Rfk (107437092).
* FMN => FAD. ATP + FMN <=> Diphosphate + FAD (R00161, EC 2.7.7.2). Catalysed by FAD synthetase: 107450371.
* FMN => Riboflavin. FMN + H2O <=> Riboflavin + Orthophosphate (R00548, EC 3.1.3.2). Catalysed by tartrate-resistant acid phosphatase type 5: 107439640; low molecular weight phosphotyrosine protein phosphatase: 107438184; lysosomal acid phosphatase: 107439204, 107439969, 107444070, 107451959, 107451964, 107451969, 107456984, 107456987, 107457080, 107457084, 107457085, 107457092, 122268435, 122271444.
* Riboflavin => Reduced riboflavin. Reduced riboflavin + NADP+ <=> Riboflavin + NADPH + H+ (R05707, EC 1.5.1.30). Catalysed by biliverdin reductase / flavin reductase: 107444427.
* FAD => FMN. FAD + H2O <=> AMP + FMN (R00160, EC 3.6.1.9). Catalysed by ectonucleotide pyrophosphatase/phosphodiesterase family member 1/3: 107450275, 107450284.
* FAD => FADH2. FAD + NADPH + H+ <=> FADH2 + NADP+ (R09520, EC 1.5.1.30). Catalysed by biliverdin reductase / flavin reductase: 107444427.

This pathway is Riboflavin metabolism - Parasteatoda tepidariorum (common house spider).
KEGG pathway ptep00740
Class: Metabolism > Metabolism of cofactors and vitamins
